Phenylalanine biosynthesis I

Organism: Oryza nivara
Source: Plant Reactome R-ONI-1119389; GO: obsolete L-phenylalanine biosynthetic process from chorismate via phenylpyruvate (GO:0033585)

Inferred computationally, by protein orthology, from the curated rice pathway; names of forms and residue numbers follow that pathway's proteins.

Parent pathway: Amino acid biosynthesis

Steps in order:

Step 1: chorismate mutase
Inputs: CRSM [plastid stroma]
Outputs: prephenate [cytosol]
Catalyst: chorismate mutase [cytosol], chorismate mutase activity (EC 5.4.99.5)
Where:
  CRSM = chorismic acid
  prephenate = prephenic acid
  chorismate mutase = any of ONIVA02G07140, ONIVA01G36340, ONIVA12G15130, ONIVA08G17760
Next: step 2

Step 2: prephenate dehydratase
Inputs: prephenate
Outputs: phenylpyruvate + H2O + CO2
Location: cytosol
Catalyst: prephenate dehydratase, prephenate dehydratase activity (EC 4.2.1.51)
Where:
  phenylpyruvate = keto-phenylpyruvic acid
  prephenate dehydratase = any of ONIVA07G14230, ONIVA03G00770, ONIVA10G18170, ONIVA07G27190, ONIVA03G14420, ONIVA04G09540
Next: step 3

Step 3: aromatic amino acid transferase
Inputs: phenylpyruvate + L-Glu
Outputs: L-Phe + 2OG
Location: cytosol
Catalyst: aminotransferase / tyrosine aminotransferase, aromatic-amino-acid:2-oxoglutarate transaminase activity (EC 2.6.1.57)
Where:
  L-Glu = L-glutamate(1-)
  L-Phe = L-phenylalanine zwitterion
  2OG = 2-oxoglutarate(2-)
  aminotransferase / tyrosine aminotransferase = any of ONIVA02G14620, ONIVA02G14670, ONIVA11G16670, ONIVA03G33400, ONIVA11G21480
Leads on, in another pathway, to: Conversion of cytosolic phenylpyruvate into phenylacetaldehyde (in Phenylalanine degradation III); Phenylalanine ammonia-lyase (in Phenylpropanoid biosynthesis, initial reactions)

Participating genes (15): ONIVA01G36340, ONIVA02G07140, ONIVA02G14620, ONIVA02G14670, ONIVA03G00770, ONIVA03G14420, ONIVA03G33400, ONIVA04G09540, ONIVA07G14230, ONIVA07G27190, ONIVA08G17760, ONIVA10G18170, ONIVA11G16670, ONIVA11G21480, ONIVA12G15130